Organism: Bilophila wadsworthia 3_1_6. Proteins placed by automatic annotation (unreviewed entries).

Member: apolipoprotein N-acyltransferase (EC 2.3.1.269). Genes: lnt (HMPREF0179_02558, E5Y8P0)
  N-terminal S-1,2-diacyl-sn-glyceryl-L-cysteinyl-[lipoprotein] + a glycerophospholipid = N-acyl-S-1,2-diacyl-sn-glyceryl-L-cysteinyl-[lipoprotein] + a 2-acyl-sn-glycero-3-phospholipid + H(+) [RHEA:48228]

Pathway: lipoprotein biosynthesis (N-acyl transfer) (protein modification) in Bilophila wadsworthia 3_1_6.
